One subsystem of Path2Models BMID000000141088, a genome-scale metabolic model of Caenorhabditis briggsae: 34 reactions and 32 genes.
The model assigns no subsystems; reactions are grouped by the KEGG pathway of their KEGG reaction, so a group may be only a fragment of its pathway. Arrows are two-way because the pipeline did not curate directions.

1. GDP-L-fucose:NADP+ 4-oxidoreductase (3,5-epimerizing), EC 1.1.1.271
   H(+) + GDP-4-dehydro-6-deoxy-alpha-D-mannose(2-) + NADPH <-> GDP-beta-L-fucose(2-) + NADP(+)  (intracellular)
   Genes: CBG16511

2. GDP-mannose 4,6-hydro-lyase (GDP-4-dehydro-6-deoxy-D-mannose-forming), EC 4.2.1.47
   H2O + GDP-4-dehydro-6-deoxy-alpha-D-mannose(2-) <-> GDP-alpha-D-mannose  (intracellular)
   Genes: CBG21737

3. GTP:alpha-D-mannose-1-phosphate guanylyltransferase, EC 2.7.7.13
   H(+) + GTP + alpha-D-mannose 1-phosphate(2-) <-> diphosphate(3-) + GDP-alpha-D-mannose  (intracellular)
   Genes: CBG06266 or CBG12186

4. GDP:D-mannose-1-phosphate guanylyltransferase, EC 2.7.7.22
   H(+) + GDP-alpha-D-mannose + phosphate <-> H(+) + GDP(2-) + alpha-D-mannose 1-phosphate(2-)  (intracellular)
   Genes: CBG06266 or CBG12186

5. D-mannose 6-phosphate 1,6-phosphomutase, EC 5.4.2.8
   alpha-D-mannose 1-phosphate(2-) <-> D-mannopyranose 6-phosphate(2-)  (intracellular)
   Genes: CBG18762

6. ATP:D-mannose 6-phosphotransferase, EC 2.7.1.1, 2.7.1.7
   H(+) + D-mannopyranose 6-phosphate(2-) + ADP <-> D-mannopyranose + ATP  (intracellular)
   Genes: CBG19465

7. Protein-N(pai)-phosphohistidine:sugar N(pai)-phosphotransferase, EC 2.7.1.69
   2 H(+) + D-mannopyranose 6-phosphate(2-) + Protein histidine <-> D-mannopyranose + Protein N(pi)-phospho-L-histidine  (intracellular)
   Genes: CBG19465

8. D-mannose-6-phosphate aldose-ketose-isomerase, EC 5.3.1.8
   beta-D-fructofuranose 6-phosphate(2-) <-> D-mannopyranose 6-phosphate(2-)  (intracellular)
   Genes: CBG09990 or CBG19118

9. UTP:alpha-D-glucose-1-phosphate uridylyltransferase, EC 2.7.7.9
   H(+) + diphosphate(3-) + UDP-D-glucose(2-) <-> H(+) + UTP (3-) + alpha-D-glucose 1-phosphate(2-)  (intracellular)
   Genes: CBG18265

10. alpha-D-Glucose 1-phosphate 1,6-phosphomutase, EC 5.4.2.10, 5.4.2.2, 5.4.2.5, 5.4.2.6, 5.4.2.8
   alpha-D-glucose 6-phosphate(2-) <-> alpha-D-glucose 1-phosphate(2-)  (intracellular)
   Genes: CBG02267 or CBG03574

11. UDP-glucose:alpha-D-galactose-1-phosphate uridylyltransferase, EC 2.7.7.12
   alpha-D-galactose 1-phosphate(2-) + UDP-D-glucose(2-) <-> alpha-D-glucose 1-phosphate(2-) + UDP-alpha-D-galactose  (intracellular)
   Genes: CBG03599

12. UDP-glucose 4-epimerase, EC 5.1.3.2
   UDP-D-glucose(2-) <-> UDP-alpha-D-galactose  (intracellular)
   Genes: CBG07935

13. UTP:alpha-D-galactose-1-phosphate uridylyltransferase, EC 2.7.7.10
   H(+) + diphosphate(3-) + UDP-alpha-D-galactose <-> H(+) + UTP (3-) + alpha-D-galactose 1-phosphate(2-)  (intracellular)
   Genes: CBG03599

14. ATP:D-galactose 1-phosphotransferase, EC 2.7.1.6
   H(+) + alpha-D-galactose 1-phosphate(2-) + ADP <-> ATP + D-galactopyranose  (intracellular)
   Genes: CBG22217

15. UTP:N-acetyl-alpha-D-glucosamine-1-phosphate uridylyltransferase, EC 2.7.7.23
   H(+) + diphosphate(3-) + UDP-N-acetyl-alpha-D-glucosamine(2-) <-> H(+) + UTP (3-) + N-acetyl-alpha-D-glucosamine 1-phosphate(2-)  (intracellular)
   Genes: CBG00819 or CBG01478

16. N-Acetyl-D-glucosamine 1-phosphate 1,6-phosphomutase, EC 5.4.2.3
   N-acetyl-D-glucosamine 6-phosphate <-> N-acetyl-alpha-D-glucosamine 1-phosphate(2-)  (intracellular)
   Genes: CBG16451

17. D-Mannitol:NAD+ 2-oxidoreductase, EC 2.7.1.59
   H(+) + N-acetyl-D-glucosamine 6-phosphate + ADP <-> N-acetyl-D-glucosamine + ATP  (intracellular)
   Genes: CBG13487

18. chitobiose N-acetylglucosaminohydrolase, EC 3.2.1.52
   N,N'-diacetylchitobiose + H2O <-> 2 N-acetyl-D-glucosamine  (intracellular)
   Genes: CBG14058

19. D-Mannitol:NAD+ 2-oxidoreductase, EC 3.2.1.14
   H2O + chitin <-> N-acetyl-D-glucosamine + chitin  (intracellular)
   Genes: CBG14201

20. [1,4-(N-Acetyl-beta-D-glucosaminyl)]n glycanohydrolase, EC 3.2.1.14
   H2O + chitin <-> N-acetyl-D-glucosaminide + chitin  (intracellular)
   Genes: CBG14201

21. UDP-N-acetyl-D-glucosamine:chitin 4-beta-N-acetylglucosaminyl-transferase, EC 2.4.1.16
   UDP + chitin <-> UDP-N-acetyl-alpha-D-glucosamine(2-) + chitin  (intracellular)
   Genes: CBG06966 or CBG11891

22. UDP-glucose 4,6-hydro-lyase (UDP-4-dehydro-6-deoxy-D-glucose-forming), EC 4.2.1.76
   H2O + UDP-4-dehydro-6-deoxy-D-glucose(2-) <-> UDP-D-glucose(2-)  (intracellular)
   Genes: CBG03656

23. UDP-glucose:NAD+ 6-oxidoreductase, EC 1.1.1.22
   H2O + UDP-D-glucose(2-) + 2 NAD(+) <-> 3 H(+) + 2 NADH(2-) + UDP-alpha-D-glucuronate(3-)  (intracellular)
   Genes: CBG09668

24. NADH:ferricytochrome-b5 oxidoreductase, EC 1.6.2.2
   2 ferrocytochrome b5 + NAD(+) <-> NADH(2-) + 2 ferricytochrome b5  (intracellular)
   Genes: CBG18935

25. UDP-D-glucuronate carboxy-lyase (UDP-D-xylose-forming), EC 4.1.1.35
   H(+) + UDP-alpha-D-glucuronate(3-) <-> CO(2) + UDP-alpha-D-xylose  (intracellular)
   Genes: CBG18465

26. N-Acetyl-D-glucosamine-6-phosphate amidohydrolase, EC 3.5.1.25
   H2O + N-acetyl-D-glucosamine 6-phosphate <-> acetate + 2-ammonio-2-deoxy-D-glucopyranose 6-phosphate(1-)  (intracellular)
   Genes: CBG06850

27. L-glutamine:D-fructose-6-phosphate isomerase (deaminating), EC 2.6.1.16
   L-glutamine zwitterion + beta-D-fructofuranose 6-phosphate(2-) <-> 2-ammonio-2-deoxy-D-glucopyranose 6-phosphate(1-) + L-glutamate  (intracellular)
   Genes: CBG02850 or CBG21221

28. D-glucosamine-6-phosphate aminohydrolase (ketol isomerizing), EC 3.5.99.6
   H2O + 2-ammonio-2-deoxy-D-glucopyranose 6-phosphate(1-) <-> NH4(+) + beta-D-fructofuranose 6-phosphate(2-)  (intracellular)
   Genes: CBG21221 or CBG02850

29. alpha-D-Glucose 6-phosphate ketol-isomerase, EC 5.3.1.9
   beta-D-fructofuranose 6-phosphate(2-) <-> alpha-D-glucose 6-phosphate(2-)  (intracellular)
   Genes: CBG08037

30. ATP:alpha-D-glucose 6-phosphotransferase, EC 2.7.1.1, 2.7.1.2
   H(+) + alpha-D-glucose 6-phosphate(2-) + ADP <-> ATP + alpha-D-glucose  (intracellular)
   Genes: CBG19465 or CBG06989

31. Polyphosphate:D-glucose 6-phosphotransferase, EC 2.7.1.63
   an oligophosphate + alpha-D-glucose <-> an oligophosphate + alpha-D-glucose 6-phosphate(2-)  (intracellular)
   Genes: CBG06989 or CBG19465

32. ATP:D-fructose 6-phosphotransferase, EC 2.7.1.1, 2.7.1.4
   H(+) + ADP + beta-D-fructofuranose 6-phosphate(2-) <-> beta-D-fructofuranose + ATP  (intracellular)
   Genes: CBG19465

33. acetyl-CoA:D-glucosamine-6-phosphate N-acetyltransferase, EC 2.3.1.4
   H(+) + CoA + N-acetyl-D-glucosamine 6-phosphate <-> acetyl-CoA(4-) + 2-ammonio-2-deoxy-D-glucopyranose 6-phosphate(1-)  (intracellular)
   Genes: CBG09583

34. ATP:D-glucosamine 6-phosphotransferase, EC 2.7.1.1, 2.7.1.59, 2.7.1.8
   H(+) + 2-ammonio-2-deoxy-D-glucopyranose 6-phosphate(1-) + ADP <-> ATP + 2-ammonio-2-deoxy-D-glucopyranose  (intracellular)
   Genes: CBG19465

Genes: CBG08037, CBG02267, CBG03574, CBG19465, CBG06989, CBG18265, CBG09668, CBG09990, CBG19118, CBG18762, CBG16511, CBG21737, CBG06266, CBG12186, CBG07935, CBG03599, CBG22217, CBG02850, CBG21221, CBG18465, CBG13487, CBG16451, CBG00819, CBG01478, CBG03656, CBG06850, CBG09583, CBG18935, CBG14058, CBG14201, CBG06966, CBG11891

Subsystem: Amino sugar and nucleotide sugar metabolism